Organism: Vagococcus martis. Proteins placed by automatic annotation (unreviewed entries).

Sub-pathway: D-alanine from L-alanine
Step 1 of 1: alanine racemase (EC 5.1.1.1). Genes: BW731_00365 (A0A1V4DE42)
  L-alanine = D-alanine [RHEA:20249]

Pathway: D-alanine biosynthesis (amino-acid biosynthesis) in Vagococcus martis.
